# Benzoate degradation - Singulisphaera acidiphila
KEGG pathway saci00362
Organism: Singulisphaera acidiphila (Prokaryotes > Bacteria > Planctomycetota > Singulisphaera)
Derived from the reference map by orthology, which does not show that the pathway is active here.
Class: Metabolism > Xenobiotics biodegradation and metabolism

## Catechol ortho-cleavage, catechol => 3-oxoadipate (module M00568, partly present)
1) Catechol => cis,cis-Muconate. Catechol + Oxygen <=> cis,cis-Muconate (R00817, EC 1.13.11.1). Catalysed by catechol 1,2-dioxygenase: Sinac_3757.
2) cis,cis-Muconate <=> (S)-5-Oxo-2,5-dihydrofuran-2-acetate (R06989, EC 5.5.1.1). Catalysed by muconate cycloisomerase: Sinac_7375.
3) (S)-5-Oxo-2,5-dihydrofuran-2-acetate <=> 2-Oxo-2,3-dihydrofuran-5-acetate. Reaction R06990. No gene is listed for this step.
4) 2-Oxo-2,3-dihydrofuran-5-acetate => 3-Oxoadipate. 2-Oxo-2,3-dihydrofuran-5-acetate + H2O <=> 3-Oxoadipate (R02991, EC 3.1.1.24). Catalysed by 3-oxoadipate enol-lactonase: Sinac_2910.

## Further reactions
* 3-Oxoadipyl-CoA => Succinyl-CoA + Acetyl-CoA. Succinyl-CoA + Acetyl-CoA <=> CoA + 3-Oxoadipyl-CoA (R00829, EC 2.3.1.16). Catalysed by acetyl-CoA acyltransferase: Sinac_3406.
* 3,4-Dihydroxybenzoate => 3-Carboxy-cis,cis-muconate. 3,4-Dihydroxybenzoate + Oxygen <=> 3-Carboxy-cis,cis-muconate (R01631, EC 1.13.11.3). Catalysed by protocatechuate 3,4-dioxygenase, beta subunit: Sinac_2098, Sinac_5427, Sinac_3998.
* Parapyruvate => Pyruvate. Parapyruvate <=> 2 Pyruvate (R00008, EC 4.1.3.17). Catalysed by 4-hydroxy-4-methyl-2-oxoglutarate aldolase: Sinac_5333, Sinac_6464.
* 3-Hydroxypimeloyl-CoA => 3-Oxopimeloyl-CoA. 3-Hydroxypimeloyl-CoA + NAD+ <=> 3-Oxopimeloyl-CoA + NADH + H+ (R05305, EC 1.1.1.35). Catalysed by 3-hydroxyacyl-CoA dehydrogenase / enoyl-CoA hydratase / 3-hydroxybutyryl-CoA epimerase / enoyl-CoA isomerase: Sinac_3405.
* 3-Oxopimeloyl-CoA => Glutaryl-CoA. 3-Oxopimeloyl-CoA + CoA <=> Glutaryl-CoA + Acetyl-CoA (R05586, EC 2.3.1.16). Catalysed by acetyl-CoA acyltransferase: Sinac_3406.
* Crotonoyl-CoA => (S)-3-Hydroxybutanoyl-CoA. (S)-3-Hydroxybutanoyl-CoA <=> Crotonoyl-CoA + H2O (R03026, EC 4.2.1.17). Catalysed by 3-hydroxyacyl-CoA dehydrogenase / enoyl-CoA hydratase / 3-hydroxybutyryl-CoA epimerase / enoyl-CoA isomerase: Sinac_3405.
* Acetoacetyl-CoA => Acetyl-CoA. 2 Acetyl-CoA <=> CoA + Acetoacetyl-CoA (R00238, EC 2.3.1.16, 2.3.1.9). Catalysed by acetyl-CoA C-acetyltransferase: Sinac_6120; acetyl-CoA acyltransferase: Sinac_3406.
* 4-Carboxy-4-hydroxy-2-oxoadipate <=> Oxaloacetate + Pyruvate (R00350, EC 4.1.3.17). Catalysed by 4-hydroxy-4-methyl-2-oxoglutarate aldolase: Sinac_5333, Sinac_6464.
